Protein export - Aptenodytes forsteri (emperor penguin)
KEGG pathway afor03060
Organism: Aptenodytes forsteri (emperor penguin) (Eukaryotes > Animals > Birds > other Neoaves)
The steps and any description are KEGG's general ones. This genome's genes are matched to them by orthology.
Only part of this genome's gene assignments is listed here.
Class: Genetic Information Processing > Folding, sorting and degradation

## Genes
- SRP14 (103902603): signal recognition particle subunit SRP14 [K03104]
- SRP19 (103903067): signal recognition particle subunit SRP19 [K03105]
- SRP54 (103908067): signal recognition particle subunit SRP54 [K03106; EC 3.6.5.4]
- SRP68 (103899016): signal recognition particle subunit SRP68 [K03107]
- SRP72 (103902307): signal recognition particle subunit SRP72 [K03108]
- SRP9 (103894463): signal recognition particle subunit SRP9 [K03109]
- SEC61G (109279348): protein transport protein Sec61 subunit gamma [K07342]
- SEC61B (103896754): protein transport protein Sec61 subunit beta [K09481]
- HSPA5 (103900046): 78 kDa glucose-regulated protein [K09490; EC 5.6.1.10]
- SEC63 (103903930): translocation protein SEC63 [K09540]
- IMMP1L (103906799): mitochondrial inner membrane protease subunit 1 [K09647; EC 3.4.21.-]
- IMMP2L (103905242): mitochondrial inner membrane protease subunit 2 [K09648; EC 3.4.21.-]
- SEC61A1 (103903360): protein transport protein Sec61 subunit alpha [K10956]
- SEC61A2 (103904155): protein transport protein Sec61 subunit alpha [K10956]
- SEC62 (103899979): translocation protein SEC62 [K12275]
- SPCS1 (103895161): signal peptidase complex subunit 1 [K12946; EC 3.4.-.-]
- SPCS2 (103896969): signal peptidase complex subunit 2 [K12947; EC 3.4.-.-]
- SPCS3 (103893294): signal peptidase complex subunit 3 [K12948; EC 3.4.-.-]
- SEC11A (103896473): signal peptidase I [K13280; EC 3.4.21.89]
- SEC11C (103907391): signal peptidase I [K13280; EC 3.4.21.89]
- SRPRA (103893774): signal recognition particle receptor subunit alpha [K13431]
- SGTA (103899324): small glutamine-rich tetratricopeptide repeat-containing protein alpha [K16365]
- GET1 (103902004): tail-anchored protein insertion receptor WRB [K22384]
- GET4 (103904853): Golgi to ER traffic protein 4 homolog [K23387]
- TMEM208 (103908444): SRP-independent targeting protein 2 [K27164]
